One subsystem of ecModel_batch_improved (Yeast-Species-GEMs, ec_Tetrapisispora_blattae_GEM), a genome-scale metabolic model of Henningerozyma blattae: 216 reactions and 95 genes (part 2 of 2).

108. glycine hydroxymethyltransferase (No2)
   1.8519e-05 prot_I2H7C5 [cytoplasm] + pmet_r_0503 [mitochondrion] → 5,10-methylenetetrahydrofolate [mitochondrion] + H2O [mitochondrion] + L-glycine [mitochondrion]
   Genes: I2H7C5_TETBL

109. glycine hydroxymethyltransferase (No3)
   1.8519e-05 prot_I2H300 [cytoplasm] + pmet_r_0503 [mitochondrion] → 5,10-methylenetetrahydrofolate [mitochondrion] + H2O [mitochondrion] + L-glycine [mitochondrion]
   Genes: I2H300_TETBL

110. glycine hydroxymethyltransferase (reversible) (No2)
   1.7581e-05 prot_I2H7C5 [cytoplasm] + pmet_r_0503_REV [mitochondrion] → L-serine [mitochondrion] + THF [mitochondrion]
   Genes: I2H7C5_TETBL

111. glycine hydroxymethyltransferase (reversible) (No3)
   1.7581e-05 prot_I2H300 [cytoplasm] + pmet_r_0503_REV [mitochondrion] → L-serine [mitochondrion] + THF [mitochondrion]
   Genes: I2H300_TETBL

112. glycine-cleavage complex (lipoamide) (No2)
   3.0899e-07 prot_I2H308 [cytoplasm] + pmet_r_0505 [mitochondrion] + 3.0899e-07 prot_I2H4X9 [cytoplasm] + 3.0899e-07 prot_I2H7R0 [cytoplasm] → H+ [mitochondrion] + lipoamide [mitochondrion] + NADH [mitochondrion]
   Genes: I2H7R0_TETBL and I2H308_TETBL and I2H4X9_TETBL

113. succinate-CoA ligase (ADP-forming) (No1)
   ADP [mitochondrion] + phosphate [mitochondrion] + succinyl-CoA [mitochondrion] + 1.382e-06 prot_I2GY62 [cytoplasm] + 1.382e-06 prot_I2H247 [cytoplasm] → ATP [mitochondrion] + CoA [mitochondrion] + succinate [mitochondrion]
   Genes: I2H247_TETBL and I2GY62_TETBL

114. succinate dehydrogenase (ubiquinone-6) (No1)
   succinate [mitochondrion] + ubiquinone-6 [mitochondrion] + 1.6633e-06 prot_I2GXD6 [cytoplasm] + 1.6633e-06 prot_I2H497 [cytoplasm] + 1.6633e-06 prot_I2H7H7 [cytoplasm] + 1.6633e-06 prot_I2H7N6 [cytoplasm] → fumarate [mitochondrion] + ubiquinol-6 [mitochondrion]
   Genes: I2H7N6_TETBL and I2GXD6_TETBL and I2H7H7_TETBL and I2H497_TETBL

115. fumarase, EC 4.2.1.2
   fumarate + H2O → (S)-malate  (mitochondrion)
   Genes: I2GWK1_TETBL or I2H6P5_TETBL

116. malate dehydrogenase, EC 1.1.1.37
   (S)-malate + NAD → H+ + NADH + oxaloacetate  (mitochondrion)
   Genes: I2H0J9_TETBL

117. 2-methylcitrate synthase, EC 2.3.3.1
   H2O + oxaloacetate + propionyl-CoA → 2-methylcitrate + CoA + H+  (mitochondrion)
   Genes: I2H1R7_TETBL

118. citrate synthase, EC 2.3.3.1
   acetyl-CoA + H2O + oxaloacetate → citrate + CoA + H+  (mitochondrion)
   Genes: I2H3H6_TETBL or I2H1R7_TETBL

119. citrate to cis-aconitate(3-) (arm)
   citrate → pmet_r_0302  (mitochondrion)
   Genes: I2H0B0_TETBL or I2H9K6_TETBL

120. citrate to cis-aconitate(3-) (No1)
   1.382e-10 prot_I2H0B0 [cytoplasm] + pmet_r_0302 [mitochondrion] → cis-aconitate [mitochondrion] + H2O [mitochondrion]
   Genes: I2H0B0_TETBL

121. cis-aconitate(3-) to isocitrate (arm)
   cis-aconitate + H2O → pmet_r_0280  (mitochondrion)
   Genes: I2H0B0_TETBL or I2H9K6_TETBL

122. cis-aconitate(3-) to isocitrate (No1)
   pmet_r_0280 [mitochondrion] + 1.382e-10 prot_I2H0B0 [cytoplasm] → isocitrate [mitochondrion]
   Genes: I2H0B0_TETBL

123. isocitrate dehydrogenase (NAD+), EC 1.1.1.41
   isocitrate + NAD → 2-oxoglutarate + CO2 + NADH  (mitochondrion)
   Genes: I2GZG0_TETBL and I2GY64_TETBL

124. isocitrate dehydrogenase (arm)
   isocitrate + NADP(+) → pmet_r_2131  (mitochondrion)
   Genes: I2H0P2_TETBL or I2GWT9_TETBL

125. isocitrate dehydrogenase (No1)
   4.7646e-06 prot_I2H0P2 [cytoplasm] + pmet_r_2131 [mitochondrion] → 2-oxoglutarate [mitochondrion] + CO2 [mitochondrion] + NADPH [mitochondrion]
   Genes: I2H0P2_TETBL

126. isocitrate dehydrogenase (No2)
   4.7646e-06 prot_I2GWT9 [cytoplasm] + pmet_r_2131 [mitochondrion] → 2-oxoglutarate [mitochondrion] + CO2 [mitochondrion] + NADPH [mitochondrion]
   Genes: I2GWT9_TETBL

127. cis-aconitate(3-) to isocitrate (reversible) (arm)
   isocitrate → pmet_r_0280_REV  (mitochondrion)
   Genes: I2H0B0_TETBL or I2H9K6_TETBL

128. cis-aconitate(3-) to isocitrate (reversible) (No1)
   1.382e-10 prot_I2H0B0 [cytoplasm] + pmet_r_0280_REV [mitochondrion] → cis-aconitate [mitochondrion] + H2O [mitochondrion]
   Genes: I2H0B0_TETBL

129. citrate to cis-aconitate(3-) (reversible) (arm)
   cis-aconitate + H2O → pmet_r_0302_REV  (mitochondrion)
   Genes: I2H0B0_TETBL or I2H9K6_TETBL

130. citrate to cis-aconitate(3-) (reversible) (No1)
   1.382e-10 prot_I2H0B0 [cytoplasm] + pmet_r_0302_REV [mitochondrion] → citrate [mitochondrion]
   Genes: I2H0B0_TETBL

131. citrate to cis-aconitate(3-) (reversible) (No2)
   1.382e-10 prot_I2H9K6 [cytoplasm] + pmet_r_0302_REV [mitochondrion] → citrate [mitochondrion]
   Genes: I2H9K6_TETBL

132. cis-aconitate(3-) to isocitrate (reversible) (No2)
   1.382e-10 prot_I2H9K6 [cytoplasm] + pmet_r_0280_REV [mitochondrion] → cis-aconitate [mitochondrion] + H2O [mitochondrion]
   Genes: I2H9K6_TETBL

133. cis-aconitate(3-) to isocitrate (No2)
   pmet_r_0280 [mitochondrion] + 1.382e-10 prot_I2H9K6 [cytoplasm] → isocitrate [mitochondrion]
   Genes: I2H9K6_TETBL

134. citrate to cis-aconitate(3-) (No2)
   1.382e-10 prot_I2H9K6 [cytoplasm] + pmet_r_0302 [mitochondrion] → cis-aconitate [mitochondrion] + H2O [mitochondrion]
   Genes: I2H9K6_TETBL

135. malate dehydrogenase (reversible), EC 1.1.1.37
   H+ + NADH + oxaloacetate → (S)-malate + NAD  (mitochondrion)
   Genes: I2H0J9_TETBL

136. malic enzyme (NAD), EC 1.1.1.38
   (S)-malate + NAD → CO2 + NADH + pyruvate  (mitochondrion)
   Genes: I2H8V2_TETBL or I2GZB3_TETBL

137. pyruvate dehydrogenase (No1)
   CoA [mitochondrion] + NAD [mitochondrion] + pyruvate [mitochondrion] + 3.9739e-06 prot_I2H308 [cytoplasm] + 3.9739e-06 prot_I2GXC8 [cytoplasm] + 3.9739e-06 prot_I2GZN5 [cytoplasm] + 3.9739e-06 prot_I2H6C2 [cytoplasm] + 3.9739e-06 prot_I2H752 [cytoplasm] → acetyl-CoA [mitochondrion] + CO2 [mitochondrion] + NADH [mitochondrion]
   Genes: I2GXC8_TETBL and I2H6C2_TETBL and I2H308_TETBL and I2GZN5_TETBL and I2H752_TETBL

138. acetyl-CoA C-acetyltransferase, EC 2.3.1.9
   2 acetyl-CoA → acetoacetyl-CoA + CoA  (mitochondrion)
   Genes: I2GV12_TETBL

139. acetyl-CoA C-acetyltransferase (reversible), EC 2.3.1.9
   acetoacetyl-CoA + CoA → 2 acetyl-CoA  (mitochondrion)
   Genes: I2GV12_TETBL

140. malic enzyme (NADP), EC 1.1.1.38
   (S)-malate + NADP(+) → CO2 + NADPH + pyruvate  (mitochondrion)
   Genes: I2H8V2_TETBL or I2GZB3_TETBL

141. fumarase (reversible), EC 4.2.1.2
   (S)-malate → fumarate + H2O  (mitochondrion)
   Genes: I2GWK1_TETBL or I2H6P5_TETBL

142. succinate dehydrogenase (ubiquinone-6) (reversible) (No1)
   fumarate [mitochondrion] + ubiquinol-6 [mitochondrion] + 4.6296e-06 prot_I2GXD6 [cytoplasm] + 4.6296e-06 prot_I2H497 [cytoplasm] + 4.6296e-06 prot_I2H7H7 [cytoplasm] + 4.6296e-06 prot_I2H7N6 [cytoplasm] → succinate [mitochondrion] + ubiquinone-6 [mitochondrion]
   Genes: I2H7N6_TETBL and I2GXD6_TETBL and I2H7H7_TETBL and I2H497_TETBL

143. O-acetylhomoserine (thiol)-lyase, EC 2.5.1.47, 2.5.1.49
   methanethiol + O-acetyl-L-homoserine → acetate + H+ + L-methionine  (cytoplasm)
   Genes: I2H1I5_TETBL

144. O-acetylhomoserine (thiol)-lyase, EC 2.5.1.47, 2.5.1.49
   hydrogen sulfide + O-acetyl-L-homoserine → acetate + H+ + L-homocysteine  (cytoplasm)
   Genes: I2H1I5_TETBL

145. acetyl-CoA synthetase (arm)
   acetate + ATP + CoA → pmet_r_0113  (mitochondrion)
   Genes: I2H7P1_TETBL or I2H431_TETBL

146. acetyl-CoA synthetase (No1)
   4.1708e-06 prot_I2H7P1 [cytoplasm] + pmet_r_0113 [mitochondrion] → acetyl-CoA [mitochondrion] + AMP [mitochondrion] + diphosphate [mitochondrion]
   Genes: I2H7P1_TETBL

147. acetyl-CoA synthetase (No2)
   4.1708e-06 prot_I2H431 [cytoplasm] + pmet_r_0113 [mitochondrion] → acetyl-CoA [mitochondrion] + AMP [mitochondrion] + diphosphate [mitochondrion]
   Genes: I2H431_TETBL

148. acetyl-CoA synthetase nuclear (arm)
   acetate + ATP + CoA → pmet_r_0114  (nucleus)
   Genes: I2H7P1_TETBL or I2H431_TETBL

149. acetyl-CoA synthetase nuclear (No1)
   4.1708e-06 prot_I2H7P1 [cytoplasm] + pmet_r_0114 [nucleus] → acetyl-CoA [nucleus] + AMP [nucleus] + diphosphate [nucleus]
   Genes: I2H7P1_TETBL

150. acetyl-CoA synthetase nuclear (No2)
   4.1708e-06 prot_I2H431 [cytoplasm] + pmet_r_0114 [nucleus] → acetyl-CoA [nucleus] + AMP [nucleus] + diphosphate [nucleus]
   Genes: I2H431_TETBL

151. aldehyde dehydrogenase (2-methylbutanol, NAD) (arm)
   2-methylbutanal + H+ + NADH → pmet_r_0166  (cytoplasm)
   Genes: I2H4U6_TETBL or I2H8S2_TETBL or I2H4U6_TETBL or I2H3Z8_TETBL

152. aldehyde dehydrogenase (2-methylbutanol, NAD) (No1)
   pmet_r_0166 + 8.0515e-06 prot_I2H4U6 → 2-methylbutanol + NAD  (cytoplasm)
   Genes: I2H4U6_TETBL

153. aldehyde dehydrogenase (2-methylbutanol, NAD) (No2)
   pmet_r_0166 + 8.0515e-06 prot_I2H8S2 → 2-methylbutanol + NAD  (cytoplasm)
   Genes: I2H8S2_TETBL

154. aldehyde dehydrogenase (2-methylbutanol, NAD) (No3)
   pmet_r_0166 + 8.0515e-06 prot_I2H3Z8 → 2-methylbutanol + NAD  (cytoplasm)
   Genes: I2H4U6_TETBL

155. aldehyde dehydrogenase (2-phenylethanol, NAD) (arm)
   H+ + NADH + phenylacetaldehyde → pmet_r_0169  (cytoplasm)
   Genes: I2H4U6_TETBL or I2H8S2_TETBL or I2H4U6_TETBL or I2H3Z8_TETBL

156. aldehyde dehydrogenase (2-phenylethanol, NAD) (No1)
   8.0515e-06 prot_I2H4U6 + pmet_r_0169 → 2-phenylethanol + NAD  (cytoplasm)
   Genes: I2H4U6_TETBL

157. aldehyde dehydrogenase (2-phenylethanol, NAD) (No2)
   8.0515e-06 prot_I2H8S2 + pmet_r_0169 → 2-phenylethanol + NAD  (cytoplasm)
   Genes: I2H8S2_TETBL

158. aldehyde dehydrogenase (2-phenylethanol, NAD) (No3)
   8.0515e-06 prot_I2H3Z8 + pmet_r_0169 → 2-phenylethanol + NAD  (cytoplasm)
   Genes: I2H4U6_TETBL

159. aldehyde dehydrogenase (isoamyl alcohol, NAD) (arm)
   3-methylbutanal + H+ + NADH → pmet_r_0179  (cytoplasm)
   Genes: I2H4U6_TETBL or I2H8S2_TETBL or I2H4U6_TETBL or I2H3Z8_TETBL

160. aldehyde dehydrogenase (isoamyl alcohol, NAD) (No1)
   8.0515e-06 prot_I2H4U6 + pmet_r_0179 → isoamylol + NAD  (cytoplasm)
   Genes: I2H4U6_TETBL

161. aldehyde dehydrogenase (isoamyl alcohol, NAD) (No2)
   8.0515e-06 prot_I2H8S2 + pmet_r_0179 → isoamylol + NAD  (cytoplasm)
   Genes: I2H8S2_TETBL

162. aldehyde dehydrogenase (isoamyl alcohol, NAD) (No3)
   8.0515e-06 prot_I2H3Z8 + pmet_r_0179 → isoamylol + NAD  (cytoplasm)
   Genes: I2H4U6_TETBL

163. aldehyde dehydrogenase (isobutyl alcohol, NAD) (arm)
   H+ + isobutyraldehyde + NADH → pmet_r_0182  (cytoplasm)
   Genes: I2H4U6_TETBL or I2H8S2_TETBL or I2H4U6_TETBL or I2H3Z8_TETBL

164. aldehyde dehydrogenase (isobutyl alcohol, NAD) (No1)
   8.0515e-06 prot_I2H4U6 + pmet_r_0182 → isobutanol + NAD  (cytoplasm)
   Genes: I2H4U6_TETBL

165. aldehyde dehydrogenase (isobutyl alcohol, NAD) (No2)
   8.0515e-06 prot_I2H8S2 + pmet_r_0182 → isobutanol + NAD  (cytoplasm)
   Genes: I2H8S2_TETBL

166. aldehyde dehydrogenase (isobutyl alcohol, NAD) (No3)
   8.0515e-06 prot_I2H3Z8 + pmet_r_0182 → isobutanol + NAD  (cytoplasm)
   Genes: I2H4U6_TETBL

167. aldehyde dehydrogenase (tryptophol, NAD) (arm)
   H+ + indol-3-ylacetaldehyde + NADH → pmet_r_0186  (cytoplasm)
   Genes: I2H4U6_TETBL or I2H8S2_TETBL or I2H4U6_TETBL or I2H3Z8_TETBL

168. aldehyde dehydrogenase (tryptophol, NAD) (No1)
   8.0515e-06 prot_I2H4U6 + pmet_r_0186 → NAD + tryptophol  (cytoplasm)
   Genes: I2H4U6_TETBL

169. aldehyde dehydrogenase (tryptophol, NAD) (No2)
   8.0515e-06 prot_I2H8S2 + pmet_r_0186 → NAD + tryptophol  (cytoplasm)
   Genes: I2H8S2_TETBL

170. aldehyde dehydrogenase (tryptophol, NAD) (No3)
   8.0515e-06 prot_I2H3Z8 + pmet_r_0186 → NAD + tryptophol  (cytoplasm)
   Genes: I2H4U6_TETBL

171. hexokinase (D-fructose:ATP) (arm)
   ATP + D-fructose → pmet_r_0533  (cytoplasm)
   Genes: I2H3X2_TETBL or I2H9F5_TETBL or I2GZA4_TETBL

172. hexokinase (D-fructose:ATP) (No1)
   pmet_r_0533 + 4.9781e-06 prot_I2H3X2 → ADP + D-fructose 6-phosphate + H+  (cytoplasm)
   Genes: I2H3X2_TETBL

173. hexokinase (D-fructose:ATP) (No2)
   pmet_r_0533 + 4.9781e-06 prot_I2H9F5 → ADP + D-fructose 6-phosphate + H+  (cytoplasm)
   Genes: I2H9F5_TETBL

174. hexokinase (D-fructose:ATP) (No3)
   pmet_r_0533 + 4.9781e-06 prot_I2GZA4 → ADP + D-fructose 6-phosphate + H+  (cytoplasm)
   Genes: I2GZA4_TETBL

175. hexokinase (D-glucose:ATP) (arm)
   ATP + D-glucose → pmet_r_0534  (cytoplasm)
   Genes: I2GWP2_TETBL or I2H3X2_TETBL or I2H9F5_TETBL or I2GZA4_TETBL or I2GVZ6_TETBL

176. hexokinase (D-glucose:ATP) (No1)
   pmet_r_0534 + 4.9781e-06 prot_I2GWP2 → ADP + D-glucose 6-phosphate + H+  (cytoplasm)
   Genes: I2GWP2_TETBL

177. hexokinase (D-glucose:ATP) (No2)
   4.9781e-06 prot_I2H3X2 + pmet_r_0534 → ADP + D-glucose 6-phosphate + H+  (cytoplasm)
   Genes: I2H3X2_TETBL

178. hexokinase (D-glucose:ATP) (No3)
   4.9781e-06 prot_I2H9F5 + pmet_r_0534 → ADP + D-glucose 6-phosphate + H+  (cytoplasm)
   Genes: I2H9F5_TETBL

179. hexokinase (D-glucose:ATP) (No4)
   4.9781e-06 prot_I2GZA4 + pmet_r_0534 → ADP + D-glucose 6-phosphate + H+  (cytoplasm)
   Genes: I2GZA4_TETBL

180. hexokinase (D-glucose:ATP) (No5)
   pmet_r_0534 + 4.9781e-06 prot_I2GVZ6 → ADP + D-glucose 6-phosphate + H+  (cytoplasm)
   Genes: I2GVZ6_TETBL

181. hexokinase (D-mannose:ATP) (arm)
   ATP + D-mannose → pmet_r_0535  (cytoplasm)
   Genes: I2H3X2_TETBL or I2H9F5_TETBL or I2GZA4_TETBL

182. hexokinase (D-mannose:ATP) (No1)
   4.9781e-06 prot_I2H3X2 + pmet_r_0535 → ADP + D-mannose 6-phosphate + H+  (cytoplasm)
   Genes: I2H3X2_TETBL

183. hexokinase (D-mannose:ATP) (No2)
   4.9781e-06 prot_I2H9F5 + pmet_r_0535 → ADP + D-mannose 6-phosphate + H+  (cytoplasm)
   Genes: I2H9F5_TETBL

184. hexokinase (D-mannose:ATP) (No3)
   4.9781e-06 prot_I2GZA4 + pmet_r_0535 → ADP + D-mannose 6-phosphate + H+  (cytoplasm)
   Genes: I2GZA4_TETBL

185. isocitrate dehydrogenase (NADP+), peroxisomal (arm)
   isocitrate + NADP(+) → pmet_r_0661  (peroxisome)
   Genes: I2H0P2_TETBL or I2GWT9_TETBL

186. isocitrate dehydrogenase (NADP+), peroxisomal (No1)
   4.7646e-06 prot_I2H0P2 [cytoplasm] + pmet_r_0661 [peroxisome] → 2-oxoglutarate [peroxisome] + CO2 [peroxisome] + NADPH [peroxisome]
   Genes: I2H0P2_TETBL

187. aspartate transaminase (No1)
   2-oxoglutarate [peroxisome] + L-aspartate [peroxisome] + 8.6266e-07 prot_I2H048 [cytoplasm] → L-glutamate [peroxisome] + oxaloacetate [peroxisome]
   Genes: I2H048_TETBL

188. tyrosine transaminase (No1)
   3-(4-hydroxyphenyl)pyruvate [peroxisome] + L-glutamate [peroxisome] + 1.9841e-05 prot_I2H048 [cytoplasm] → 2-oxoglutarate [peroxisome] + L-tyrosine [peroxisome]
   Genes: I2H048_TETBL

189. L-erythro-4-hydroxyglutamate:2-oxoglutarate aminotransferase (No1)
   2-oxoglutarate [peroxisome] + erythro-4-hydroxy-L-glutamic acid [peroxisome] + 8.6266e-07 prot_I2H048 [cytoplasm] → 4-hydroxy-2-oxoglutarate [peroxisome] + L-glutamate [peroxisome]
   Genes: I2H048_TETBL

190. aspartate transaminase (reversible) (No1)
   L-glutamate [peroxisome] + oxaloacetate [peroxisome] + 4.8393e-07 prot_I2H048 [cytoplasm] → 2-oxoglutarate [peroxisome] + L-aspartate [peroxisome]
   Genes: I2H048_TETBL

191. citrate synthase, peroxisomal, EC 2.3.3.16
   acetyl-CoA + H2O + oxaloacetate → citrate + CoA + H+  (peroxisome)
   Genes: I2H3H6_TETBL

192. malate dehydrogenase, peroxisomal (reversible) (No1)
   H+ [peroxisome] + NADH [peroxisome] + oxaloacetate [peroxisome] + 6.101e-08 prot_I2H037 [cytoplasm] → (S)-malate [peroxisome] + NAD [peroxisome]
   Genes: I2H037_TETBL

193. malate dehydrogenase, peroxisomal (No1)
   (S)-malate [peroxisome] + NAD [peroxisome] + 1.5432e-05 prot_I2H037 [cytoplasm] → H+ [peroxisome] + NADH [peroxisome] + oxaloacetate [peroxisome]
   Genes: I2H037_TETBL

194. isocitrate dehydrogenase (NADP+), peroxisomal (No2)
   4.7646e-06 prot_I2GWT9 [cytoplasm] + pmet_r_0661 [peroxisome] → 2-oxoglutarate [peroxisome] + CO2 [peroxisome] + NADPH [peroxisome]
   Genes: I2GWT9_TETBL

195. L-threonine deaminase (No1)
   L-threonine [mitochondrion] + 9.6787e-07 prot_I2H1Q1 [cytoplasm] → 2-oxobutanoate [mitochondrion] + ammonium [mitochondrion]
   Genes: I2H1Q1_TETBL

196. malate synthase (No1)
   acetyl-CoA [peroxisome] + glyoxylate [peroxisome] + H2O [peroxisome] + 9.992e-06 prot_I2GXW6 [cytoplasm] → (S)-malate [peroxisome] + CoA [peroxisome] + H+ [peroxisome]
   Genes: I2GXW6_TETBL

197. tetrahydrofolate aminomethyltransferase (No1)
   5,10-methenyl-THF [mitochondrion] + H2O [mitochondrion] + 3.0899e-07 prot_I2H308 [cytoplasm] + 3.0899e-07 prot_I2H426 [cytoplasm] + 3.0899e-07 prot_I2H6V4 [cytoplasm] + 3.0899e-07 prot_I2H784 [cytoplasm] → 5-formyltetrahydrofolic acid [mitochondrion] + H+ [mitochondrion]
   Genes: I2H426_TETBL and I2H784_TETBL and I2H308_TETBL and I2H6V4_TETBL

198. alanine glyoxylate aminotransferase, EC 2.6.1.44
   glyoxylate + L-alanine → L-glycine + pyruvate  (cytoplasm)
   Genes: I2H7C6_TETBL

199. isocitrate lyase, EC 4.1.3.1, 4.1.3.30
   isocitrate → glyoxylate + succinate  (cytoplasm)
   Genes: I2H1L0_TETBL

200. S-formylglutathione hydralase, EC 3.1.2.12
   H2O + S-formylglutathione → formate + glutathione + H+  (cytoplasm)
   Genes: I2H3R9_TETBL or I2H2H3_TETBL

201. S-formylglutathione hydralase (reversible), EC 3.1.2.12
   formate + glutathione + H+ → H2O + S-formylglutathione  (cytoplasm)
   Genes: I2H3R9_TETBL or I2H2H3_TETBL

202. formaldehyde dehydrogenase (No1)
   formaldehyde + glutathione + NAD + 3.1458e-06 prot_I2H3Z8 → H+ + NADH + S-formylglutathione  (cytoplasm)
   Genes: I2H3Z8_TETBL

203. citrate to cis-aconitate(3-), cytoplasmic (arm)
   citrate → pmet_r_0303  (cytoplasm)
   Genes: I2H0B0_TETBL or I2H9K6_TETBL

204. citrate to cis-aconitate(3-), cytoplasmic (No1)
   1.382e-10 prot_I2H0B0 + pmet_r_0303 → cis-aconitate + H2O  (cytoplasm)
   Genes: I2H0B0_TETBL

205. cis-aconitate(3-) to isocitrate (arm)
   cis-aconitate + H2O → pmet_r_2305  (cytoplasm)
   Genes: I2H0B0_TETBL or I2H9K6_TETBL

206. cis-aconitate(3-) to isocitrate (No1)
   1.382e-10 prot_I2H0B0 + pmet_r_2305 → isocitrate  (cytoplasm)
   Genes: I2H0B0_TETBL

207. cis-aconitate(3-) to isocitrate (reversible) (arm)
   isocitrate → pmet_r_2305_REV  (cytoplasm)
   Genes: I2H0B0_TETBL or I2H9K6_TETBL

208. cis-aconitate(3-) to isocitrate (reversible) (No1)
   1.382e-10 prot_I2H0B0 + pmet_r_2305_REV → cis-aconitate + H2O  (cytoplasm)
   Genes: I2H0B0_TETBL

209. citrate to cis-aconitate(3-), cytoplasmic (reversible) (arm)
   cis-aconitate + H2O → pmet_r_0303_REV  (cytoplasm)
   Genes: I2H0B0_TETBL or I2H9K6_TETBL

210. citrate to cis-aconitate(3-), cytoplasmic (reversible) (No1)
   1.382e-10 prot_I2H0B0 + pmet_r_0303_REV → citrate  (cytoplasm)
   Genes: I2H0B0_TETBL

211. citrate to cis-aconitate(3-), cytoplasmic (reversible) (No2)
   1.382e-10 prot_I2H9K6 + pmet_r_0303_REV → citrate  (cytoplasm)
   Genes: I2H9K6_TETBL

212. cis-aconitate(3-) to isocitrate (reversible) (No2)
   1.382e-10 prot_I2H9K6 + pmet_r_2305_REV → cis-aconitate + H2O  (cytoplasm)
   Genes: I2H9K6_TETBL

213. cis-aconitate(3-) to isocitrate (No2)
   1.382e-10 prot_I2H9K6 + pmet_r_2305 → isocitrate  (cytoplasm)
   Genes: I2H9K6_TETBL

214. citrate to cis-aconitate(3-), cytoplasmic (No2)
   1.382e-10 prot_I2H9K6 + pmet_r_0303 → cis-aconitate + H2O  (cytoplasm)
   Genes: I2H9K6_TETBL

215. itaconate-CoA ligase (ADP-forming) (No1)
   ATP [mitochondrion] + CoA [mitochondrion] + itaconate [mitochondrion] + 4.7241e-06 prot_I2GY62 [cytoplasm] + 4.7241e-06 prot_I2H247 [cytoplasm] → ADP [mitochondrion] + itaconyl-CoA [mitochondrion] + phosphate [mitochondrion]
   Genes: I2H247_TETBL and I2GY62_TETBL

216. itaconate-CoA ligase (ADP-forming) (reversible) (No1)
   ADP [mitochondrion] + itaconyl-CoA [mitochondrion] + phosphate [mitochondrion] + 1.2626e-05 prot_I2GY62 [cytoplasm] + 1.2626e-05 prot_I2H247 [cytoplasm] → ATP [mitochondrion] + CoA [mitochondrion] + itaconate [mitochondrion]
   Genes: I2H247_TETBL and I2GY62_TETBL

Subsystem: Carbon metabolism